Tartrate degradation in Antarctobacter heliothermus

Class: Carbohydrate acid metabolism. Proteins placed by automatic annotation (unreviewed entries).

Sub-pathway: 2-hydroxy-3-oxosuccinate from L-tartrate
Step 1 of 1: tartrate dehydrogenase (EC 1.1.1.93); tartrate decarboxylase (EC 4.1.1.73); D-malate dehydrogenase (decarboxylating) (EC 1.1.1.83). Genes: ANTHELSMS3_04802 (A0A222EAJ4)
  tartrate + NAD(+) = 2-hydroxy-3-oxosuccinate + NADH + H(+) [RHEA:18853]
  (2R,3R)-tartrate + H(+) = (R)-glycerate + CO2 [RHEA:13317]
  (R)-malate + NAD(+) = pyruvate + CO2 + NADH [RHEA:18365]
  (2R,3S)-tartrate + NAD(+) = 2-hydroxy-3-oxosuccinate + NADH + H(+) [RHEA:16457]
  (2R,3R)-tartrate + NAD(+) = 2-hydroxy-3-oxosuccinate + NADH + H(+) [RHEA:15209]
Step 1 of 1: tartrate dehydrogenase (EC 1.1.1.93); D-malate dehydrogenase (decarboxylating) (EC 1.1.1.83); tartrate decarboxylase (EC 4.1.1.73). Genes: ttuC' (ANTHELSMS3_04803, A0A222EAH2)
  tartrate + NAD(+) = 2-hydroxy-3-oxosuccinate + NADH + H(+) [RHEA:18853]
  (2R,3S)-tartrate + NAD(+) = 2-hydroxy-3-oxosuccinate + NADH + H(+) [RHEA:16457]
  (2R,3R)-tartrate + NAD(+) = 2-hydroxy-3-oxosuccinate + NADH + H(+) [RHEA:15209]
  (R)-malate + NAD(+) = pyruvate + CO2 + NADH [RHEA:18365]
  (2R,3R)-tartrate + H(+) = (R)-glycerate + CO2 [RHEA:13317]
